Vesicle trafficking > post-Golgi trafficking > vesicle tethering > TRAPP-III-complex-specific components > component TRAPPC12
Oryza alta, MapMan bin assignment (PLAZA 5.0)

Identifier: 22.3.4.7.3
Parent bin: Vesicle trafficking > post-Golgi trafficking > vesicle tethering > TRAPP-III-complex-specific components

Genes assigned to this bin (4):
GWHGAZTO018967, GWHGAZTO060519, GWHGAZTO070595, GWHGAZTO098676
